# ZNF784
Organism: Homo sapiens
Evidence: text mining, prediction, high-throughput screens or automatic expansion of pathway diagrams; not curated as such by hand
Identifier: Q8NCA9
Protein name: Zinc finger protein 784

Text-mined or predicted regulation:
1. Transcription factors without a cited paper, each regulates transcription of ZNF784: E2F4, EGR1, ETS1, HNF4A, RUNX1 [PAZAR, DoRothEA confidence D]; E2F7, RXRA [ReMap, DoRothEA confidence D]